Organism: Musa acuminata
Source: MapMan bin assignment (PLAZA 5.0)

Genes assigned to this bin (2):
- Ma04_g21600
- Ma05_g11780

MapMan bin: Redox homeostasis > thiol-based redox regulation > thioredoxin reductase activities > ferredoxin-dependent thioredoxin reductase (FTR) complex > subunit alpha
Identifier: 10.4.1.2.1
Parent bin: Redox homeostasis > thiol-based redox regulation > thioredoxin reductase activities > ferredoxin-dependent thioredoxin reductase (FTR) complex
